# Nitrotoluene degradation - Sphingopyxis terrae subsp. terrae
KEGG pathway ster00633
Organism: Sphingopyxis terrae subsp. terrae (Prokaryotes > Bacteria > Alphaproteobacteria > Sphingopyxis)
The steps and any description are KEGG's general ones. This genome's genes are matched to them by orthology.
Class: Metabolism > Xenobiotics biodegradation and metabolism

Reactions
  Trinitrotoluene => 4-Hydroxylamino-2,6-dinitrotoluene. Trinitrotoluene + 2 NADPH + 2 H+ <=> 4-Hydroxylamino-2,6-dinitrotoluene + 2 NADP+ + H2O (R08014, EC 1.-.-.-). Catalysed by N-ethylmaleimide reductase: AOA14_07110.
  Trinitrotoluene => 4-Hydroxylamino-2,6-dinitrotoluene. Trinitrotoluene + 2 NADH + 2 H+ <=> 4-Hydroxylamino-2,6-dinitrotoluene + 2 NAD+ + H2O (R08017, EC 1.-.-.-). Catalysed by N-ethylmaleimide reductase: AOA14_07110.
  Trinitrotoluene => 2-Hydroxylamino-4,6-dinitrotoluene. Trinitrotoluene + 2 NADH + 2 H+ <=> 2-Hydroxylamino-4,6-dinitrotoluene + 2 NAD+ + H2O (R08042, EC 1.-.-.-). Catalysed by N-ethylmaleimide reductase: AOA14_07110.
